# Amino acid metabolism > biosynthesis > aspartate family > aspartate-derived amino acids > lysine > diaminopimelate decarboxylase

Organism: Trochodendron aralioides
Source: MapMan bin assignment (PLAZA 5.0)

Genes assigned to this bin (5):
- TAR381G0003
- TAR381G0899
- TAR628G0623
- TAR628G0633
- TAR636G0705

Identifier: 4.1.2.2.3.5
Parent bin: Amino acid metabolism > biosynthesis > aspartate family > aspartate-derived amino acids > lysine
